One subsystem of Gut microbiome atlas model msp_0778, a genome-scale metabolic model of unclassified Faecalibacterium (metagenomic species pangenome msp_0778): 4 reactions.
The model file names no subsystems; reactions are grouped by the subsystem or pathway that their identifiers have in BiGG, VMH, KEGG or MetaCyc, so a group may be only a fragment of its pathway.

reaction | equation | compartment | EC | gene rule | PMID
Biotin:CoA ligase (AMP-forming) | PPi + Biotinyl-5-AMP -> ATP + H+ + BIOT | cytosol | 6.2.1.11, 6.3.4.9, 6.3.4.10, 6.3.4.11, 6.3.4.15 | - | -
6-Carboxyhyxanoate:CoA ligase (AMP-forming) | ATP + CoA + H+ + Pimelate -> PPi + AMP + Pimeloyl-CoA | cytosol | 6.2.1.14 | - | -
6-Carboxyhexanoyl-CoA:L-alanine C-carboxyhexanoyltransferase | L-Alanine + H+ + Pimeloyl-CoA -> CoA + CO2 + 8-Amino-7-oxononanoate | cytosol | 2.3.1.47 | - | -
Biotinyl-5'-AMP:apo-[carboxylase] ligase (AMP-forming) | Biotinyl-5-AMP + Apo-[carboxylase] -> AMP + Holo-[carboxylase] | cytosol | 6.3.4.9, 6.3.4.10, 6.3.4.11, 6.3.4.15 | - | -

Subsystem: Biotin metabolism